L-cysteine biosynthesis in Mycetocola zhujimingii

Class: Amino-acid biosynthesis. Proteins placed by automatic annotation (unreviewed entries).

Sub-pathway: L-cysteine from L-homocysteine and L-serine
Step 1 of 2: cystathionine beta-synthase (EC 4.2.1.22). Genes: DF223_13790 (A0A2U1TA35)
  L-homocysteine + L-serine = L,L-cystathionine + H2O [RHEA:10112]
